Pathway: One carbon pool by folate - Aquabacter sp. L1I39
KEGG pathway aqi00670
Organism: Aquabacter sp. L1I39 (Prokaryotes > Bacteria > Alphaproteobacteria > Aquabacter)
The steps and any description are KEGG's general ones. This genome's genes are matched to them by orthology.
Class: Metabolism > Metabolism of cofactors and vitamins

C1-unit interconversion, prokaryotes (module M00140, complete in this genome):
1. Tetrahydrofolate <=> 5,10-Methylenetetrahydrofolate. 5,10-Methylenetetrahydrofolate + Glycine + H2O <=> Tetrahydrofolate + L-Serine (R00945, EC 2.1.2.1). Catalysed by glycine hydroxymethyltransferase: J5J86_01930, J5J86_13020.
2. 5,10-Methylenetetrahydrofolate <=> 5,10-Methenyltetrahydrofolate. 5,10-Methylenetetrahydrofolate + NADP+ <=> 5,10-Methenyltetrahydrofolate + NADPH (R01220, EC 1.5.1.5). Catalysed by methylenetetrahydrofolate dehydrogenase (NADP+) / methenyltetrahydrofolate cyclohydrolase: folD (J5J86_17160).
3. 5,10-Methenyltetrahydrofolate <=> 10-Formyltetrahydrofolate. 5,10-Methenyltetrahydrofolate + H2O <=> 10-Formyltetrahydrofolate + H+ (R01655, EC 3.5.4.9). Catalysed by methylenetetrahydrofolate dehydrogenase (NADP+) / methenyltetrahydrofolate cyclohydrolase: folD.
4. 10-Formyltetrahydrofolate <=> Tetrahydrofolate. Tetrahydrofolate + Formate + ATP <=> ADP + Orthophosphate + 10-Formyltetrahydrofolate (R00943, EC 6.3.4.3). Catalysed by formate--tetrahydrofolate ligase: J5J86_04615.

Methionine degradation (module M00035, partly present):
1. L-Methionine => S-Adenosyl-L-methionine. Orthophosphate + Diphosphate + S-Adenosyl-L-methionine <=> ATP + L-Methionine + H2O (R00177, EC 2.5.1.6). Catalysed by S-adenosylmethionine synthetase: metK (J5J86_07670).
2. S-Adenosyl-L-methionine => S-Adenosyl-L-homocysteine. Reaction R04858. No gene is listed for this step.
3. S-Adenosyl-L-homocysteine => L-Homocysteine. S-Adenosyl-L-homocysteine + H2O <=> Adenosine + L-Homocysteine (R00192, EC 3.13.2.1). Catalysed by adenosylhomocysteinase: J5J86_06020.
4. L-Serine + L-Homocysteine => L-Cystathionine. Reaction R01290. No gene is listed for this step.

Further reactions:
5-Methyltetrahydrofolate <=> Tetrahydrofolate. 5-Methyltetrahydrofolate + L-Homocysteine <=> Tetrahydrofolate + L-Methionine (R00946, EC 2.1.1.13). Catalysed by 5-methyltetrahydrofolate--homocysteine methyltransferase: metH (J5J86_20500).
Tetrahydrofolate <=> 5,10-Methylenetetrahydrofolate. [Protein]-S8-aminomethyldihydrolipoyllysine + Tetrahydrofolate <=> Dihydrolipoylprotein + 5,10-Methylenetetrahydrofolate + Ammonia (R04125, EC 2.1.2.10). Catalysed by glycine cleavage system T protein (aminomethyltransferase): J5J86_09155, J5J86_09170, gcvT (J5J86_20385).
5,10-Methylenetetrahydrofolate <=> Dihydrofolate. dUMP + 5,10-Methylenetetrahydrofolate <=> Dihydrofolate + dTMP (R02101, EC 2.1.1.45). Catalysed by thymidylate synthase: J5J86_12920.
Dihydrofolate <=> Tetrahydrofolate. Tetrahydrofolate + NAD+ <=> Dihydrofolate + NADH + H+ (R00936, EC 1.5.1.3). Catalysed by dihydrofolate reductase: J5J86_07040.
Dihydrofolate <=> Tetrahydrofolate. Tetrahydrofolate + NADP+ <=> Dihydrofolate + NADPH + H+ (R00939, EC 1.5.1.3). Catalysed by dihydrofolate reductase: J5J86_07040.
5,10-Methylenetetrahydrofolate => 5-Methyltetrahydrofolate. 5-Methyltetrahydrofolate + NAD+ <=> 5,10-Methylenetetrahydrofolate + NADH + H+ (R07168, EC 1.5.1.54). Catalysed by methylenetetrahydrofolate reductase (NADH): metF (J5J86_20495).
5,10-Methenyltetrahydrofolate => Folinic acid. Folinic acid <=> 5,10-Methenyltetrahydrofolate + H2O (R02300, EC 2.1.2.10). Catalysed by glycine cleavage system T protein (aminomethyltransferase): J5J86_09155, J5J86_09170, gcvT.
Folinic acid => 5,10-Methenyltetrahydrofolate. ATP + Folinic acid + H+ <=> ADP + Orthophosphate + 5,10-Methenyltetrahydrofolate (R02301, EC 6.3.3.2). Catalysed by 5-formyltetrahydrofolate cyclo-ligase: J5J86_00205.
5,10-Methenyltetrahydrofolate => Tetrahydrofolate. 5'-Phosphoribosylglycinamide + 5,10-Methenyltetrahydrofolate + H2O <=> 5'-Phosphoribosyl-N-formylglycinamide + Tetrahydrofolate (R04326, EC 2.1.2.2). Catalysed by phosphoribosylglycinamide formyltransferase 1: J5J86_14275.
10-Formyltetrahydrofolate => Tetrahydrofolate. 10-Formyltetrahydrofolate + H2O <=> Formate + Tetrahydrofolate (R00944, EC 3.5.1.10). Catalysed by formyltetrahydrofolate deformylase: purU (J5J86_15925).
10-Formyltetrahydrofolate <=> Tetrahydrofolate. 10-Formyltetrahydrofolate + 5'-Phosphoribosylglycinamide <=> Tetrahydrofolate + 5'-Phosphoribosyl-N-formylglycinamide (R04325, EC 2.1.2.2). Catalysed by phosphoribosylglycinamide formyltransferase 1: J5J86_14275.
10-Formyltetrahydrofolate <=> Tetrahydrofolate. 10-Formyltetrahydrofolate + 1-(5'-Phosphoribosyl)-5-amino-4-imidazolecarboxamide <=> Tetrahydrofolate + 1-(5'-Phosphoribosyl)-5-formamido-4-imidazolecarboxamide (R04560, EC 2.1.2.3). Catalysed by phosphoribosylaminoimidazolecarboxamide formyltransferase / IMP cyclohydrolase: purH (J5J86_07745).
Folate => Tetrahydrofolate. Tetrahydrofolate + 2 NAD+ <=> Folate + 2 NADH + 2 H+ (R00937, EC 1.5.1.3). Catalysed by dihydrofolate reductase: J5J86_07040.
Folate => Tetrahydrofolate. Tetrahydrofolate + 2 NADP+ <=> Folate + 2 NADPH + 2 H+ (R00940, EC 1.5.1.3). Catalysed by dihydrofolate reductase: J5J86_07040.
Folate <=> Dihydrofolate. Dihydrofolate + NAD+ <=> Folate + NADH + H+ (R02235, EC 1.5.1.3). Catalysed by dihydrofolate reductase: J5J86_07040.
Folate <=> Dihydrofolate. Dihydrofolate + NADP+ <=> Folate + NADPH + H+ (R02236, EC 1.5.1.3). Catalysed by dihydrofolate reductase: J5J86_07040.

Other genes on the map:
gcvPA (J5J86_20400): (GenBank) aminomethyl-transferring glycine dehydrogenase subunit GcvPA [K00282; EC 1.4.4.2]
gcvPB (J5J86_20405): (GenBank) aminomethyl-transferring glycine dehydrogenase subunit GcvPB [K00283; EC 1.4.4.2]
J5J86_11385: dihydrolipoyl dehydrogenase [K00382; EC 1.8.1.4]
lpdA (J5J86_15895): (GenBank) dihydrolipoyl dehydrogenase [K00382; EC 1.8.1.4]
gcvH (J5J86_20390): glycine cleavage system H protein [K02437]

Modules complete in this genome:
C1-unit interconversion, prokaryotes (M00140)
Glycine cleavage system (M00621)
